A pathway in Bos taurus.

How the pathway is wired:
- 5'; 3' => 3'; 5'
- 5'; 3' => 5'; 3'
- pri-miRNAs [nucleus] => 5'; 3'
- 5'; 3' => 5'

Members (6): RAN, XPO5, DROSHA, DICER1, DGCR8, TARBP2

Compounds: GTP

Pathway name: miRNA biogenesis
Organism: Bos taurus. WikiPathways WP2338.
This pathway was inferred from Homo sapiens pathway WP2338.gpml (WP2338_r137786) with a 100.0% conversion rate.
Classified as: microRNA pathway; classic metabolic pathway

microRNA biogenesis + an example of a miRBase entry.
As an example immature hsa-mir-146a is shown
 
Proteins on this pathway have targeted assays available via the CPTAC Assay Portal.

Diagram labels: Transcription; Stem-loop sequence hsa-mir-146a Accession: MI0000477 Previous: hsa-mir-146; RNA polymerase II; pre-miRNA; Cytoplasm; Nucleus; miRNA duplex; Mature sequence hsa-miR-146a-5p Accession: MIMAT0000449 Previous: hsa-miR-146;hsa-miR-146a
References:
- Yang JS et al. (2011) Widespread regulatory activity of vertebrate microRNA* species. RNA. PMID 21177881
- Wienholds E et al. (2005) MicroRNA function in animal development. FEBS Lett. PMID 16111679